A KEGG organism pathway
Organism: Enterocloster bolteae (Prokaryotes > Bacteria > Clostridia > Enterocloster)
Derived from the reference map by orthology, which does not show that the pathway is active here.

[Interactions and regulation (reference wiring, genes placed by orthology)]
- nifS/CGC65_06135 [iscS]/CGC65_12600 [iscS] activates CGC65_00260 [tusA].
- CGC65_18940 [ynjE] is linked to nifS/CGC65_06135 [iscS]/CGC65_12600 [iscS] (relation type not given).
- nifS/CGC65_06135 [iscS]/CGC65_12600 [iscS] activates CGC65_06140 [thiI].

[Genes]
- CGC65_06135: cysteine desulfurase [K04487; EC 2.8.1.7]
- nifS (CGC65_10340): cysteine desulfurase NifS [K04487; EC 2.8.1.7]
- CGC65_12600: cysteine desulfurase [K04487; EC 2.8.1.7]
- CGC65_00260: redox protein SirA [K04085; EC 2.8.1.-]
- CGC65_10350: tRNA 2-thiouridine(34) synthase MnmA [K00566; EC 2.8.1.13]
- moaA (CGC65_20310): GTP 3',8-cyclase MoaA [K03639; EC 4.1.99.22]
- CGC65_18940: sulfurtransferase [K21028; EC 2.8.1.11]
- moaC (CGC65_20315): cyclic pyranopterin monophosphate synthase MoaC [K03637; EC 4.6.1.17]
- CGC65_20305: molybdenum cofactor biosynthesis protein [K03831; EC 2.7.7.75]
- CGC65_06140: tRNA 4-thiouridine(8) synthase ThiI [K03151; EC 2.8.1.4]

The pathway described above: Sulfur relay system - Enterocloster bolteae
KEGG pathway cbol04122
Class: Genetic Information Processing > Folding, sorting and degradation
